Organism: Halomonas korlensis. Proteins placed by automatic annotation (unreviewed entries).

Sub-pathway: L-threonine from L-aspartate
Step 1 of 5: aspartate kinase (EC 2.7.2.4). Genes: SAMN04487955_104151 (A0A1I7HCN8)
  L-aspartate + ATP = 4-phospho-L-aspartate + ADP [RHEA:23776]
Step 2 of 5: aspartate-semialdehyde dehydrogenase (EC 1.2.1.11). Genes: asd (SAMN04487955_101338, A0A1I7FAC7)
  L-aspartate 4-semialdehyde + phosphate + NADP(+) = 4-phospho-L-aspartate + NADPH + H(+) [RHEA:24284]
Step 3 of 5: homoserine dehydrogenase (EC 1.1.1.3). Genes: SAMN04487955_104270 (A0A1I7HHN2)
  L-homoserine + NAD(+) = L-aspartate 4-semialdehyde + NADH + H(+) [RHEA:15757]
Step 4 of 5: homoserine kinase (EC 2.7.1.39). Genes: thrB (SAMN04487955_10978, A0A1I7J5I7)
  L-homoserine + ATP = O-phospho-L-homoserine + ADP + H(+) [RHEA:13985]
Step 5 of 5: threonine synthase (EC 4.2.3.1). Genes: SAMN04487955_104269 (A0A1I7HHN1)
  O-phospho-L-homoserine + H2O = L-threonine + phosphate [RHEA:10840]

Pathway: L-threonine biosynthesis (amino-acid biosynthesis) in Halomonas korlensis.
